Organism: Musa acuminata
Source: PlantRegMap (part 2 of 5)
Method: promoter scan with the factor's binding motif, no further support

Genes with the motif in their promoter, continued:
GSMUA_Achr1G05890_001, GSMUA_Achr10G08330_001, GSMUA_Achr8G11650_001, GSMUA_Achr9G20880_001, GSMUA_Achr6G01130_001, GSMUA_Achr6G36960_001, GSMUA_Achr3G08740_001, GSMUA_Achr11G22380_001, GSMUA_Achr3G17130_001, GSMUA_Achr4G24160_001, GSMUA_Achr5G29290_001, GSMUA_Achr2G15040_001, GSMUA_Achr5G10780_001, GSMUA_Achr3G22900_001, GSMUA_Achr6G26700_001, GSMUA_Achr6G35560_001, GSMUA_Achr10G00600_001, GSMUA_Achr1G06700_001, GSMUA_Achr10G13060_001, GSMUA_Achr10G10260_001, GSMUA_Achr7G15900_001, GSMUA_Achr2G13190_001, GSMUA_Achr5G02200_001, GSMUA_Achr4G20510_001, GSMUA_Achr8G14010_001,
GSMUA_Achr6G08100_001, GSMUA_Achr9G22690_001, GSMUA_Achr4G01990_001, GSMUA_Achr5G08480_001, GSMUA_Achr8G30610_001, GSMUA_Achr4G12940_001, GSMUA_Achr5G21020_001, GSMUA_Achr5G04530_001, GSMUA_Achr9G09190_001, GSMUA_Achr2G03170_001, GSMUA_Achr1G20600_001, GSMUA_Achr6G16320_001, GSMUA_Achr3G19640_001, GSMUA_Achr4G01550_001, GSMUA_Achr7G21240_001, GSMUA_Achr8G26380_001, GSMUA_Achr6G32900_001, GSMUA_Achr5G11330_001, GSMUA_Achr11G05530_001, GSMUA_Achr5G00680_001, GSMUA_Achr7G04660_001, GSMUA_Achr4G02290_001, GSMUA_Achr2G11070_001, GSMUA_Achr9G27780_001, GSMUA_Achr1G06630_001,
GSMUA_Achr6G05560_001, GSMUA_Achr6G30840_001, GSMUA_Achr11G24120_001, GSMUA_Achr6G32920_001, GSMUA_Achr11G21850_001, GSMUA_Achr5G14060_001, GSMUA_AchrUn_randomG26290_001, GSMUA_Achr7G19150_001, GSMUA_Achr6G08380_001, GSMUA_Achr5G10330_001, GSMUA_Achr1G00530_001, GSMUA_Achr10G17950_001, GSMUA_Achr7G18470_001, GSMUA_Achr8G31710_001, GSMUA_Achr11G19070_001, GSMUA_Achr1G03870_001, GSMUA_Achr9G23740_001, GSMUA_Achr2G08730_001, GSMUA_Achr10G13820_001, GSMUA_Achr9G12190_001, GSMUA_Achr5G13800_001, GSMUA_Achr6G27750_001, GSMUA_Achr9G27470_001, GSMUA_Achr2G02340_001, GSMUA_Achr5G04480_001,
GSMUA_Achr8G05440_001, GSMUA_Achr6G28370_001, GSMUA_Achr4G22220_001, GSMUA_Achr4G32510_001, GSMUA_Achr7G20930_001, GSMUA_Achr5G23470_001, GSMUA_Achr9G02150_001, GSMUA_AchrUn_randomG19730_001, GSMUA_AchrUn_randomG22210_001, GSMUA_Achr3G12140_001, GSMUA_Achr3G13570_001, GSMUA_Achr4G18750_001, GSMUA_Achr11G22280_001, GSMUA_Achr6G02980_001, GSMUA_Achr9G06640_001, GSMUA_Achr9G08610_001, GSMUA_Achr11G25870_001, GSMUA_Achr4G25580_001, GSMUA_Achr11G18480_001, GSMUA_Achr10G19430_001, GSMUA_Achr10G20110_001, GSMUA_Achr6G15690_001, GSMUA_Achr1G24400_001, GSMUA_Achr9G07510_001, GSMUA_Achr6G00170_001,
GSMUA_Achr6G23530_001, GSMUA_Achr3G25870_001, GSMUA_Achr11G11690_001, GSMUA_Achr6G36620_001, GSMUA_Achr3G26400_001, GSMUA_AchrUn_randomG25590_001, GSMUA_Achr1G14160_001, GSMUA_Achr5G28400_001, GSMUA_Achr3G06490_001, GSMUA_AchrUn_randomG27160_001, GSMUA_Achr11G05290_001, GSMUA_Achr10G27650_001, GSMUA_Achr6G01150_001, GSMUA_Achr7G23440_001, GSMUA_Achr10G16920_001, GSMUA_Achr11G07852_001, GSMUA_Achr4G02190_001, GSMUA_Achr4G03560_001, GSMUA_Achr9G06520_001, GSMUA_Achr6G12820_001, GSMUA_Achr11G12630_001, GSMUA_Achr6G20840_001, GSMUA_Achr7G19380_001, GSMUA_Achr10G23150_001, GSMUA_Achr6G15770_001,
GSMUA_Achr4G00950_001, GSMUA_Achr7G18300_001, GSMUA_Achr6G07780_001, GSMUA_Achr3G02520_001, GSMUA_Achr2G18220_001, GSMUA_Achr10G21250_001, GSMUA_Achr10G02650_001, GSMUA_Achr6G10560_001, GSMUA_Achr2G22410_001, GSMUA_Achr2G00210_001, GSMUA_Achr2G06340_001, GSMUA_Achr4G03370_001, GSMUA_Achr1G02520_001, GSMUA_Achr6G03370_001, GSMUA_Achr4G10720_001, GSMUA_Achr9G18770_001, GSMUA_Achr8G05660_001, GSMUA_Achr9G00410_001, GSMUA_Achr4G23320_001, GSMUA_Achr5G24930_001, GSMUA_Achr4G16060_001, GSMUA_Achr9G15800_001, GSMUA_Achr8G11960_001, GSMUA_Achr5G07090_001, GSMUA_Achr3G18270_001,
GSMUA_Achr9G00680_001, GSMUA_Achr1G17830_001, GSMUA_Achr9G00910_001, GSMUA_Achr3G24730_001, GSMUA_Achr4G20150_001, GSMUA_Achr8G10450_001, GSMUA_Achr11G19160_001, GSMUA_Achr8G17602_001, GSMUA_Achr3G26770_001, GSMUA_Achr2G04800_001, GSMUA_Achr10G04920_001, GSMUA_Achr3G21050_001, GSMUA_Achr3G02880_001, GSMUA_AchrUn_randomG01190_001, GSMUA_Achr1G11160_001, GSMUA_Achr4G21120_001, GSMUA_Achr8G30630_001, GSMUA_Achr1G08380_001, GSMUA_Achr5G19070_001, GSMUA_Achr9G14580_001, GSMUA_Achr4G29290_001, GSMUA_Achr9G03950_001, GSMUA_Achr5G21110_001, GSMUA_Achr2G11310_001, GSMUA_Achr10G28650_001,
GSMUA_Achr5G11900_001, GSMUA_Achr8G11060_001, GSMUA_Achr1G13420_001, GSMUA_Achr11G26410_001, GSMUA_Achr3G00690_001, GSMUA_Achr7G21210_001, GSMUA_Achr2G05032_001, GSMUA_Achr10G27730_001, GSMUA_Achr10G09240_001, GSMUA_Achr6G10580_001, GSMUA_Achr5G18960_001, GSMUA_Achr4G24720_001, GSMUA_AchrUn_randomG26360_001, GSMUA_AchrUn_randomG25860_001, GSMUA_Achr10G10550_001, GSMUA_Achr5G03950_001, GSMUA_Achr3G11950_001, GSMUA_Achr6G06660_001, GSMUA_Achr11G16340_001, GSMUA_Achr4G28690_001, GSMUA_Achr10G29020_001, GSMUA_Achr11G13100_001, GSMUA_Achr8G10370_001, GSMUA_Achr10G23050_001, GSMUA_Achr1G21580_001,
GSMUA_Achr4G10730_001, GSMUA_Achr5G00900_001, GSMUA_Achr6G23280_001, GSMUA_Achr10G00070_001, GSMUA_Achr5G17520_001, GSMUA_Achr7G00920_001, GSMUA_Achr11G00100_001, GSMUA_AchrUn_randomG23060_001, GSMUA_Achr8G26340_001, GSMUA_Achr8G03560_001, GSMUA_Achr11G22580_001, GSMUA_Achr2G06720_001, GSMUA_Achr10G10680_001, GSMUA_AchrUn_randomG00800_001, GSMUA_Achr5G13640_001, GSMUA_AchrUn_randomG27490_001, GSMUA_Achr6G15313_001, GSMUA_Achr11G25210_001, GSMUA_Achr8G07280_001, GSMUA_Achr7G05410_001, GSMUA_Achr10G25130_001, GSMUA_Achr4G33040_001, GSMUA_Achr2G15550_001, GSMUA_Achr9G20310_001, GSMUA_AchrUn_randomG09820_001,
GSMUA_Achr3G07040_001, GSMUA_Achr10G21440_001, GSMUA_Achr2G06100_001, GSMUA_Achr4G19590_001, GSMUA_AchrUn_randomG04840_001, GSMUA_Achr5G07190_001, GSMUA_Achr8G05180_001, GSMUA_Achr5G27920_001, GSMUA_Achr3G03830_001, GSMUA_Achr9G16080_001, GSMUA_Achr10G01530_001, GSMUA_Achr6G05180_001, GSMUA_Achr6G01780_001, GSMUA_Achr3G04740_001, GSMUA_Achr1G24730_001, GSMUA_Achr3G05110_001, GSMUA_Achr6G02470_001, GSMUA_Achr6G03580_001, GSMUA_Achr8G02570_001, GSMUA_Achr9G04370_001, GSMUA_Achr10G13770_001, GSMUA_Achr3G16510_001, GSMUA_Achr4G29100_001, GSMUA_Achr3G05120_001, GSMUA_Achr10G22980_001,
GSMUA_Achr4G11580_001, GSMUA_Achr4G05030_001, GSMUA_Achr4G13770_001, GSMUA_Achr10G10400_001, GSMUA_Achr6G28880_001, GSMUA_Achr9G20750_001, GSMUA_Achr6G02880_001, GSMUA_Achr11G03060_001, GSMUA_Achr10G13010_001, GSMUA_Achr9G02840_001, GSMUA_Achr11G24210_001, GSMUA_Achr10G05340_001, GSMUA_Achr9G18960_001, GSMUA_Achr1G13040_001, GSMUA_Achr10G18720_001, GSMUA_Achr10G23890_001, GSMUA_Achr8G31700_001, GSMUA_Achr7G21990_001, GSMUA_Achr3G17650_001, GSMUA_Achr7G24620_001, GSMUA_Achr6G01270_001, GSMUA_Achr3G27560_001, GSMUA_Achr2G14000_001, GSMUA_Achr7G20570_001, GSMUA_Achr10G06240_001,
GSMUA_Achr3G12320_001, GSMUA_Achr8G30690_001, GSMUA_Achr5G24000_001, GSMUA_AchrUn_randomG04290_001, GSMUA_Achr4G15930_001, GSMUA_Achr4G25130_001, GSMUA_Achr8G23670_001, GSMUA_Achr11G11910_001, GSMUA_Achr8G16740_001, GSMUA_Achr7G05330_001, GSMUA_Achr6G23522_001, GSMUA_Achr1G00300_001, GSMUA_AchrUn_randomG07110_001, GSMUA_Achr6G21330_001, GSMUA_Achr5G22380_001, GSMUA_Achr9G25090_001, GSMUA_Achr4G10380_001, GSMUA_Achr11G01590_001, GSMUA_Achr10G15260_001, GSMUA_Achr1G07590_001, GSMUA_Achr11G06190_001, GSMUA_Achr6G21660_001, GSMUA_Achr6G35050_001, GSMUA_Achr9G27320_001, GSMUA_Achr9G25220_001,
GSMUA_Achr11G14040_001, GSMUA_Achr11G13510_001, GSMUA_Achr10G27930_001, GSMUA_Achr7G13740_001, GSMUA_Achr8G22850_001, GSMUA_Achr8G26570_001, GSMUA_Achr10G23400_001, GSMUA_Achr3G09670_001, GSMUA_Achr4G02690_001, GSMUA_Achr10G23040_001, GSMUA_Achr5G02380_001, GSMUA_Achr7G02430_001, GSMUA_Achr6G29620_001, GSMUA_Achr5G27000_001, GSMUA_AchrUn_randomG22800_001, GSMUA_Achr10G28940_001, GSMUA_Achr10G23370_001, GSMUA_Achr7G20070_001, GSMUA_Achr6G29640_001, GSMUA_Achr6G32990_001, GSMUA_Achr3G18870_001, GSMUA_Achr8G01750_001, GSMUA_Achr10G21450_001, GSMUA_Achr10G12260_001, GSMUA_AchrUn_randomG21630_001,
GSMUA_Achr8G16810_001, GSMUA_Achr6G01290_001, GSMUA_Achr11G18650_001, GSMUA_Achr2G09240_001, GSMUA_Achr10G02590_001, GSMUA_Achr4G19760_001, GSMUA_Achr9G09710_001, GSMUA_Achr8G10060_001, GSMUA_Achr11G09210_001, GSMUA_Achr6G03140_001, GSMUA_Achr7G13730_001, GSMUA_Achr1G02430_001, GSMUA_Achr6G13070_001, GSMUA_Achr9G10040_001, GSMUA_Achr9G29590_001, GSMUA_AchrUn_randomG08300_001, GSMUA_Achr6G11560_001, GSMUA_Achr1G10370_001, GSMUA_AchrUn_randomG12580_001, GSMUA_Achr4G20270_001, GSMUA_Achr11G17390_001, GSMUA_Achr11G16320_001, GSMUA_Achr2G22680_001, GSMUA_Achr9G22570_001, GSMUA_Achr1G23260_001,
GSMUA_Achr6G07190_001, GSMUA_Achr5G20770_001, GSMUA_Achr6G06290_001, GSMUA_Achr7G17500_001, GSMUA_Achr1G14450_001, GSMUA_Achr1G09210_001, GSMUA_Achr2G12040_001, GSMUA_Achr6G20710_001, GSMUA_Achr9G23580_001, GSMUA_Achr2G10580_001, GSMUA_Achr1G25190_001, GSMUA_Achr2G05410_001, GSMUA_Achr7G26240_001, GSMUA_Achr2G02530_001, GSMUA_Achr6G36910_001, GSMUA_Achr3G29290_001, GSMUA_Achr9G15340_001, GSMUA_Achr8G19810_001, GSMUA_Achr8G08500_001, GSMUA_Achr6G08820_001, GSMUA_Achr2G09010_001, GSMUA_Achr10G27710_001, GSMUA_Achr9G26090_001, GSMUA_Achr3G23850_001, GSMUA_Achr11G24780_001,
GSMUA_Achr8G03020_001, GSMUA_Achr4G14320_001, GSMUA_Achr7G05470_001, GSMUA_Achr4G22270_001, GSMUA_Achr10G09290_001, GSMUA_Achr2G19220_001, GSMUA_Achr10G25240_001, GSMUA_AchrUn_randomG04310_001, GSMUA_Achr9G02080_001, GSMUA_Achr3G24630_001, GSMUA_Achr4G08470_001, GSMUA_Achr5G27090_001, GSMUA_Achr6G18350_001, GSMUA_Achr2G18420_001, GSMUA_Achr10G00670_001, GSMUA_Achr3G11750_001, GSMUA_Achr4G18730_001, GSMUA_Achr3G14560_001, GSMUA_Achr10G14940_001, GSMUA_Achr9G15370_001, GSMUA_AchrUn_randomG25400_001, GSMUA_Achr8G09610_001, GSMUA_Achr10G19310_001, GSMUA_Achr1G17080_001, GSMUA_Achr10G13340_001,
GSMUA_Achr4G08370_001, GSMUA_Achr6G14020_001, GSMUA_Achr11G24070_001, GSMUA_Achr4G18420_001, GSMUA_Achr7G25070_001, GSMUA_Achr8G21220_001, GSMUA_Achr8G07380_001, GSMUA_Achr6G03800_001, GSMUA_Achr10G23660_001, GSMUA_Achr4G04130_001, GSMUA_Achr6G35620_001, GSMUA_Achr3G21020_001, GSMUA_Achr8G02980_001, GSMUA_Achr8G30320_001, GSMUA_Achr7G04990_001, GSMUA_Achr7G07600_001, GSMUA_Achr9G16380_001, GSMUA_Achr9G00470_001, GSMUA_Achr9G06380_001, GSMUA_AchrUn_randomG19900_001, GSMUA_Achr10G15780_001, GSMUA_Achr5G26220_001, GSMUA_Achr5G00350_001, GSMUA_Achr9G13240_001, GSMUA_Achr8G17850_001,
GSMUA_Achr8G06530_001, GSMUA_Achr9G09000_001, GSMUA_Achr7G15970_001, GSMUA_Achr9G26960_001, GSMUA_Achr5G11000_001, GSMUA_Achr1G24170_001, GSMUA_Achr8G23650_001, GSMUA_Achr5G16500_001, GSMUA_Achr1G20460_001, GSMUA_Achr4G09790_001, GSMUA_Achr11G17780_001, GSMUA_Achr11G16390_001, GSMUA_Achr11G21800_001, GSMUA_Achr6G26320_001, GSMUA_Achr10G18820_001, GSMUA_Achr10G00950_001, GSMUA_Achr11G20500_001, GSMUA_Achr7G14440_001, GSMUA_Achr1G14150_001, GSMUA_Achr11G10680_001, GSMUA_Achr1G26410_001, GSMUA_Achr10G22640_001, GSMUA_Achr8G27640_001, GSMUA_Achr4G03470_001, GSMUA_Achr8G20220_001,
GSMUA_Achr11G00210_001, GSMUA_Achr6G36430_001, GSMUA_Achr4G18950_001, GSMUA_AchrUn_randomG12490_001, GSMUA_Achr1G00190_001, GSMUA_Achr5G23270_001, GSMUA_Achr3G01390_001, GSMUA_AchrUn_randomG03940_001, GSMUA_Achr3G23340_001, GSMUA_Achr6G05820_001, GSMUA_Achr8G22080_001, GSMUA_Achr5G06820_001, GSMUA_Achr2G02550_001, GSMUA_Achr8G09440_001, GSMUA_Achr10G05420_001, GSMUA_Achr3G20980_001, GSMUA_Achr7G17680_001, GSMUA_Achr9G06870_001, GSMUA_Achr5G05710_001, GSMUA_Achr10G25190_001, GSMUA_Achr3G32080_001, GSMUA_Achr3G29260_001, GSMUA_Achr4G10120_001, GSMUA_Achr11G25952_001, GSMUA_Achr6G09070_001,
GSMUA_Achr5G12460_001, GSMUA_Achr4G32080_001, GSMUA_Achr8G13550_001, GSMUA_Achr8G27210_001, GSMUA_Achr4G10540_001, GSMUA_Achr6G25590_001, GSMUA_Achr9G02220_001, GSMUA_Achr8G24630_001, GSMUA_Achr10G07930_001, GSMUA_Achr5G28640_001, GSMUA_Achr3G02910_001, GSMUA_Achr2G03190_001, GSMUA_Achr6G27360_001, GSMUA_Achr5G22710_001, GSMUA_Achr7G13040_001, GSMUA_Achr10G17110_001, GSMUA_AchrUn_randomG16580_001, GSMUA_Achr2G14940_001, GSMUA_Achr4G26080_001, GSMUA_Achr9G28480_001, GSMUA_Achr3G24020_001, GSMUA_Achr4G28870_001, GSMUA_Achr10G23180_001, GSMUA_AchrUn_randomG04600_001, GSMUA_Achr5G28340_001,
GSMUA_Achr6G21240_001, GSMUA_Achr1G23360_001, GSMUA_Achr3G25910_001, GSMUA_Achr7G00780_001, GSMUA_AchrUn_randomG01310_001, GSMUA_AchrUn_randomG00120_001, GSMUA_Achr1G25620_001, GSMUA_Achr9G00130_001, GSMUA_Achr9G00020_001, GSMUA_Achr9G24510_001, GSMUA_Achr11G18630_001, GSMUA_Achr9G17920_001, GSMUA_Achr3G24060_001, GSMUA_AchrUn_randomG23410_001, GSMUA_Achr4G24630_001, GSMUA_Achr6G29150_001, GSMUA_Achr4G19290_001, GSMUA_Achr4G13950_001, GSMUA_Achr6G30700_001, GSMUA_Achr8G26890_001, GSMUA_Achr2G02570_001, GSMUA_Achr5G10610_001, GSMUA_Achr9G08110_001, GSMUA_Achr10G02490_001, GSMUA_Achr8G01280_001,
GSMUA_Achr2G12510_001, GSMUA_Achr3G14130_001, GSMUA_Achr1G20660_001, GSMUA_Achr7G06550_001, GSMUA_Achr8G03330_001, GSMUA_Achr8G25860_001, GSMUA_Achr9G11570_001, GSMUA_Achr10G14680_001, GSMUA_Achr4G24670_001, GSMUA_Achr7G25010_001, GSMUA_Achr4G13080_001, GSMUA_Achr6G17700_001, GSMUA_Achr6G16070_001, GSMUA_Achr1G14730_001, GSMUA_Achr1G03910_001, GSMUA_Achr6G30350_001, GSMUA_Achr8G12120_001, GSMUA_Achr8G19290_001, GSMUA_Achr3G03420_001, GSMUA_Achr8G16310_001, GSMUA_Achr4G02530_001, GSMUA_Achr3G13240_001, GSMUA_Achr6G22170_001, GSMUA_Achr9G27260_001, GSMUA_Achr11G18600_001,
GSMUA_Achr3G03480_001, GSMUA_Achr7G12910_001, GSMUA_Achr7G20600_001, GSMUA_Achr5G18850_001, GSMUA_Achr4G11980_001, GSMUA_Achr3G08440_001, GSMUA_Achr2G06060_001, GSMUA_Achr4G10580_001, GSMUA_Achr4G15580_001, GSMUA_AchrUn_randomG13230_001, GSMUA_Achr10G16820_001, GSMUA_Achr6G18030_001, GSMUA_Achr3G30980_001, GSMUA_Achr3G18530_001, GSMUA_Achr8G16990_001, GSMUA_Achr1G06370_001, GSMUA_Achr8G34050_001, GSMUA_Achr6G03080_001, GSMUA_Achr6G11830_001, GSMUA_Achr3G03440_001, GSMUA_Achr5G06460_001, GSMUA_Achr10G05330_001, GSMUA_Achr1G11150_001, GSMUA_Achr6G35160_001, GSMUA_Achr11G21500_001,
GSMUA_Achr1G11730_001, GSMUA_Achr9G20410_001, GSMUA_Achr6G23210_001, GSMUA_Achr4G02110_001, GSMUA_Achr8G28010_001, GSMUA_Achr1G17840_001, GSMUA_Achr11G16110_001, GSMUA_Achr1G06380_001, GSMUA_Achr11G21930_001, GSMUA_Achr2G19390_001, GSMUA_Achr8G02950_001, GSMUA_Achr2G19750_001, GSMUA_Achr9G15560_001, GSMUA_Achr2G04410_001, GSMUA_AchrUn_randomG04380_001, GSMUA_Achr4G10080_001, GSMUA_Achr6G20700_001, GSMUA_Achr7G08140_001, GSMUA_Achr5G06480_001, GSMUA_Achr1G11660_001, GSMUA_Achr11G05100_001, GSMUA_Achr6G24730_001, GSMUA_Achr5G06590_001, GSMUA_Achr1G19150_001, GSMUA_Achr11G00360_001,
GSMUA_Achr6G03460_001, GSMUA_Achr11G24380_001, GSMUA_Achr5G21930_001, GSMUA_Achr8G26130_001, GSMUA_Achr1G02300_001, GSMUA_Achr4G23150_001, GSMUA_Achr8G15560_001, GSMUA_Achr6G14590_001, GSMUA_Achr4G28510_001, GSMUA_Achr2G20710_001, GSMUA_Achr3G28220_001, GSMUA_Achr2G10130_001, GSMUA_Achr8G05600_001, GSMUA_Achr7G17320_001, GSMUA_Achr2G21910_001, GSMUA_Achr10G17360_001, GSMUA_Achr1G04590_001, GSMUA_Achr8G14360_001, GSMUA_Achr7G21570_001, GSMUA_Achr4G07560_001, GSMUA_Achr4G06510_001, GSMUA_Achr3G18140_001, GSMUA_Achr6G21850_001, GSMUA_Achr7G11090_001, GSMUA_Achr8G15980_001,
GSMUA_Achr4G04850_001, GSMUA_Achr1G02810_001, GSMUA_Achr10G17160_001, GSMUA_Achr9G30770_001, GSMUA_Achr7G01570_001, GSMUA_Achr11G08530_001, GSMUA_Achr9G02170_001, GSMUA_Achr11G20300_001, GSMUA_Achr2G06400_001, GSMUA_AchrUn_randomG06300_001, GSMUA_Achr9G30270_001, GSMUA_Achr2G06890_001, GSMUA_Achr10G01330_001, GSMUA_AchrUn_randomG14480_001, GSMUA_Achr2G19560_001, GSMUA_AchrUn_randomG07750_001, GSMUA_Achr2G02280_001, GSMUA_Achr3G06770_001, GSMUA_Achr2G17960_001, GSMUA_Achr7G03640_001, GSMUA_Achr2G06360_001, GSMUA_Achr5G17980_001, GSMUA_Achr1G27720_001, GSMUA_Achr9G19990_001, GSMUA_Achr7G26720_001,
GSMUA_Achr1G19790_001, GSMUA_Achr9G28300_001, GSMUA_Achr8G30660_001, GSMUA_Achr1G17920_001, GSMUA_Achr7G18710_001, GSMUA_Achr11G13620_001, GSMUA_Achr10G03960_001, GSMUA_Achr4G29280_001, GSMUA_Achr4G24300_001, GSMUA_Achr6G35270_001, GSMUA_Achr6G03940_001, GSMUA_Achr10G14180_001, GSMUA_Achr4G17000_001, GSMUA_AchrUn_randomG27590_001, GSMUA_AchrUn_randomG20980_001, GSMUA_Achr11G17160_001, GSMUA_Achr3G22150_001, GSMUA_Achr9G20510_001, GSMUA_Achr2G08220_001, GSMUA_AchrUn_randomG12390_001, GSMUA_Achr1G14360_001, GSMUA_Achr4G02030_001, GSMUA_Achr11G00080_001, GSMUA_Achr11G13770_001, GSMUA_Achr5G19870_001,
GSMUA_Achr1G17440_001, GSMUA_Achr6G29410_001, GSMUA_Achr3G28930_001, GSMUA_Achr1G09080_001, GSMUA_Achr9G27130_001, GSMUA_Achr2G04540_001, GSMUA_Achr11G04420_001, GSMUA_Achr3G01110_001, GSMUA_Achr1G08850_001, GSMUA_Achr2G17140_001, GSMUA_Achr2G00580_001, GSMUA_Achr3G21140_001, GSMUA_Achr3G13190_001, GSMUA_Achr4G27760_001, GSMUA_Achr8G12450_001, GSMUA_Achr4G00200_001, GSMUA_Achr4G08400_001, GSMUA_Achr1G04020_001, GSMUA_AchrUn_randomG01050_001, GSMUA_Achr6G25830_001, GSMUA_Achr11G16590_001, GSMUA_Achr10G25230_001, GSMUA_Achr4G12750_001, GSMUA_Achr1G04720_001, GSMUA_AchrUn_randomG20090_001,
GSMUA_Achr5G18500_001, GSMUA_Achr6G16410_001, GSMUA_Achr1G19840_001, GSMUA_Achr6G06110_001, GSMUA_AchrUn_randomG08820_001, GSMUA_Achr8G05890_001, GSMUA_Achr5G05310_001, GSMUA_Achr7G02490_001, GSMUA_Achr6G27640_001, GSMUA_Achr5G23550_001, GSMUA_Achr1G23650_001, GSMUA_Achr10G06370_001, GSMUA_Achr10G04170_001, GSMUA_Achr10G20840_001, GSMUA_Achr3G22650_001, GSMUA_Achr11G23790_001, GSMUA_Achr2G12980_001, GSMUA_Achr9G25480_001, GSMUA_Achr6G20072_001, GSMUA_Achr1G09890_001, GSMUA_Achr5G09160_001, GSMUA_Achr5G07430_001, GSMUA_Achr3G09480_001, GSMUA_Achr4G23140_001, GSMUA_Achr9G16350_001,
GSMUA_Achr1G25660_001, GSMUA_Achr4G32660_001, GSMUA_Achr8G32580_001, GSMUA_Achr9G10480_001, GSMUA_Achr7G23520_001, GSMUA_Achr2G08830_001, GSMUA_Achr9G13030_001, GSMUA_Achr3G11400_001, GSMUA_Achr9G05110_001, GSMUA_Achr3G13410_001, GSMUA_AchrUn_randomG18580_001, GSMUA_Achr4G01070_001, GSMUA_Achr5G04910_001, GSMUA_Achr4G17050_001, GSMUA_Achr3G17660_001, GSMUA_AchrUn_randomG16720_001, GSMUA_Achr6G06130_001, GSMUA_Achr3G07860_001, GSMUA_Achr10G13730_001, GSMUA_Achr10G08970_001, GSMUA_Achr2G02180_001, GSMUA_Achr6G07970_001, GSMUA_Achr8G30160_001, GSMUA_Achr7G17010_001, GSMUA_Achr6G33050_001,
GSMUA_Achr6G21530_001, GSMUA_Achr8G02960_001, GSMUA_Achr5G05750_001, GSMUA_Achr1G03420_001, GSMUA_Achr10G09520_001, GSMUA_Achr6G27020_001, GSMUA_AchrUn_randomG17240_001, GSMUA_Achr1G24270_001, GSMUA_Achr5G10720_001, GSMUA_Achr6G20300_001, GSMUA_Achr8G26320_001, GSMUA_Achr10G13130_001, GSMUA_Achr3G13470_001, GSMUA_Achr11G00600_001, GSMUA_Achr10G26550_001, GSMUA_Achr2G12630_001, GSMUA_Achr9G00430_001, GSMUA_Achr1G08430_001, GSMUA_AchrUn_randomG27030_001, GSMUA_Achr2G22490_001, GSMUA_Achr10G24510_001, GSMUA_Achr6G32380_001, GSMUA_Achr6G23780_001, GSMUA_Achr4G25520_001, GSMUA_Achr8G20900_001,
GSMUA_Achr11G17370_001, GSMUA_Achr9G13150_001, GSMUA_Achr4G22510_001, GSMUA_Achr1G10400_001, GSMUA_Achr3G19060_001, GSMUA_Achr4G02780_001, GSMUA_Achr4G31510_001, GSMUA_Achr6G27540_001, GSMUA_Achr5G16040_001, GSMUA_Achr1G02610_001, GSMUA_Achr10G13790_001, GSMUA_AchrUn_randomG21310_001, GSMUA_Achr1G13540_001, GSMUA_AchrUn_randomG10700_001, GSMUA_Achr8G12590_001, GSMUA_Achr5G28780_001, GSMUA_Achr1G28260_001, GSMUA_Achr8G12140_001, GSMUA_Achr7G01060_001, GSMUA_Achr10G00480_001, GSMUA_Achr7G21790_001, GSMUA_Achr4G12050_001, GSMUA_Achr3G01920_001, GSMUA_Achr3G31370_001, GSMUA_AchrUn_randomG19580_001,
GSMUA_Achr8G22890_001, GSMUA_Achr6G08790_001, GSMUA_Achr8G18780_001, GSMUA_Achr5G15630_001, GSMUA_Achr9G02660_001, GSMUA_Achr10G22850_001, GSMUA_Achr9G24150_001, GSMUA_Achr11G10520_001, GSMUA_Achr9G28070_001, GSMUA_Achr3G17930_001, GSMUA_AchrUn_randomG14470_001, GSMUA_Achr6G05950_001, GSMUA_Achr10G30320_001, GSMUA_Achr1G05920_001, GSMUA_Achr3G23280_001, GSMUA_Achr8G03110_001, GSMUA_Achr4G33150_001, GSMUA_Achr1G18570_001, GSMUA_Achr7G21520_001, GSMUA_AchrUn_randomG12310_001, GSMUA_AchrUn_randomG11820_001, GSMUA_Achr6G10790_001, GSMUA_Achr6G18880_001, GSMUA_Achr1G20000_001, GSMUA_Achr8G29070_001,
GSMUA_Achr6G30460_001, GSMUA_AchrUn_randomG05820_001, GSMUA_Achr3G07350_001, GSMUA_AchrUn_randomG14850_001, GSMUA_Achr7G09040_001, GSMUA_Achr9G01770_001, GSMUA_Achr9G06270_001, GSMUA_Achr8G11410_001, GSMUA_Achr8G19140_001, GSMUA_Achr8G22790_001, GSMUA_Achr3G10000_001, GSMUA_AchrUn_randomG09190_001, GSMUA_Achr5G13730_001, GSMUA_AchrUn_randomG17340_001, GSMUA_Achr11G00540_001, GSMUA_Achr11G05280_001, GSMUA_Achr2G16940_001, GSMUA_Achr6G19300_001, GSMUA_Achr10G11550_001, GSMUA_Achr7G21220_001, GSMUA_AchrUn_randomG24010_001, GSMUA_Achr11G17860_001, GSMUA_Achr7G00160_001, GSMUA_Achr9G04760_001, GSMUA_Achr9G15400_001,
GSMUA_Achr5G18470_001, GSMUA_Achr7G08910_001, GSMUA_Achr3G13230_001, GSMUA_Achr3G30940_001, GSMUA_Achr1G07800_001, GSMUA_Achr11G26040_001, GSMUA_AchrUn_randomG02460_001, GSMUA_Achr9G21130_001, GSMUA_Achr1G07830_001, GSMUA_Achr10G21220_001, GSMUA_AchrUn_randomG10900_001, GSMUA_Achr10G17250_001, GSMUA_Achr10G30110_001, GSMUA_Achr7G12440_001, GSMUA_Achr6G12770_001, GSMUA_Achr2G22160_001, GSMUA_Achr2G05620_001, GSMUA_Achr11G00660_001, GSMUA_Achr11G08830_001, GSMUA_Achr1G12140_001, GSMUA_Achr2G06210_001, GSMUA_Achr9G20600_001, GSMUA_Achr10G15990_001, GSMUA_Achr3G18490_001, GSMUA_Achr11G12330_001,
GSMUA_AchrUn_randomG20600_001, GSMUA_Achr5G29340_001, GSMUA_Achr7G05200_001, GSMUA_Achr6G15570_001, GSMUA_AchrUn_randomG00380_001, GSMUA_Achr8G31080_001, GSMUA_Achr1G25910_001, GSMUA_Achr3G17170_001, GSMUA_Achr6G04280_001, GSMUA_Achr9G18520_001, GSMUA_Achr4G20880_001, GSMUA_Achr4G28070_001, GSMUA_Achr11G03710_001, GSMUA_Achr3G25450_001, GSMUA_Achr10G30410_001, GSMUA_Achr9G11120_001, GSMUA_Achr8G16170_001, GSMUA_Achr6G01490_001, GSMUA_Achr4G24560_001, GSMUA_AchrUn_randomG25390_001, GSMUA_Achr6G09030_001, GSMUA_Achr8G11270_001, GSMUA_Achr4G04400_001, GSMUA_Achr4G07370_001, GSMUA_Achr9G12410_001,
GSMUA_Achr7G21260_001, GSMUA_Achr5G03100_001, GSMUA_Achr3G06760_001, GSMUA_Achr9G17330_001, GSMUA_AchrUn_randomG08070_001, GSMUA_Achr1G01130_001, GSMUA_Achr7G14390_001, GSMUA_Achr8G33210_001, GSMUA_Achr10G15790_001, GSMUA_Achr6G15920_001, GSMUA_Achr8G21040_001, GSMUA_Achr7G18670_001, GSMUA_AchrUn_randomG09250_001, GSMUA_Achr1G26390_001, GSMUA_Achr4G10600_001, GSMUA_Achr6G33190_001, GSMUA_AchrUn_randomG15910_001, GSMUA_Achr4G32520_001, GSMUA_Achr6G14720_001, GSMUA_Achr9G04730_001, GSMUA_Achr6G23550_001, GSMUA_Achr6G36640_001, GSMUA_Achr7G07610_001, GSMUA_Achr5G25330_001, GSMUA_Achr7G11990_001,
GSMUA_Achr9G06410_001, GSMUA_Achr6G34990_001, GSMUA_Achr10G16060_001, GSMUA_AchrUn_randomG08560_001, GSMUA_Achr4G08290_001, GSMUA_Achr3G02900_001, GSMUA_Achr1G25892_001, GSMUA_Achr1G11550_001, GSMUA_Achr6G12860_001, GSMUA_Achr10G14300_001, GSMUA_Achr10G30380_001, GSMUA_Achr7G13830_001, GSMUA_Achr9G01060_001, GSMUA_Achr5G28990_001, GSMUA_Achr4G05630_001, GSMUA_Achr4G20460_001, GSMUA_Achr4G25590_001, GSMUA_Achr6G10990_001, GSMUA_Achr9G29740_001, GSMUA_Achr5G21450_001, GSMUA_Achr5G06630_001, GSMUA_Achr8G02970_001, GSMUA_AchrUn_randomG15610_001, GSMUA_Achr7G16120_001, GSMUA_Achr5G11720_001,
GSMUA_Achr11G13860_001, GSMUA_Achr5G12240_001, GSMUA_Achr6G21190_001, GSMUA_Achr6G14670_001, GSMUA_Achr6G22300_001, GSMUA_Achr3G02060_001, GSMUA_Achr9G15860_001, GSMUA_Achr9G15710_001, GSMUA_Achr2G13900_001, GSMUA_Achr3G01440_001, GSMUA_Achr11G13490_001, GSMUA_Achr9G25450_001, GSMUA_Achr11G07480_001, GSMUA_Achr1G11850_001, GSMUA_Achr7G04060_001, GSMUA_Achr3G08020_001, GSMUA_Achr7G16300_001, GSMUA_Achr9G22560_001, GSMUA_Achr6G14360_001, GSMUA_Achr9G26660_001, GSMUA_Achr11G16490_001, GSMUA_Achr1G15060_001, GSMUA_Achr8G24520_001, GSMUA_Achr3G15920_001, GSMUA_AchrUn_randomG13470_001,
GSMUA_Achr3G29760_001, GSMUA_Achr6G21070_001, GSMUA_Achr2G22130_001, GSMUA_Achr4G28160_001, GSMUA_Achr5G05120_001, GSMUA_Achr8G13200_001, GSMUA_Achr1G24690_001, GSMUA_Achr11G06960_001, GSMUA_Achr8G13870_001, GSMUA_Achr7G13030_001, GSMUA_Achr3G01120_001, GSMUA_Achr1G15560_001, GSMUA_Achr6G23180_001, GSMUA_Achr2G20030_001, GSMUA_Achr10G21970_001, GSMUA_Achr5G22950_001, GSMUA_Achr9G05360_001, GSMUA_Achr11G24770_001, GSMUA_Achr10G25540_001, GSMUA_Achr1G13080_001, GSMUA_Achr11G06640_001, GSMUA_Achr3G26170_001, GSMUA_Achr1G01720_001, GSMUA_Achr8G14540_001, GSMUA_Achr10G13580_001,
GSMUA_Achr8G12950_001, GSMUA_Achr3G30710_001, GSMUA_Achr9G25070_001, GSMUA_Achr3G24340_001, GSMUA_Achr6G02990_001, GSMUA_Achr4G09480_001, GSMUA_Achr1G05280_001, GSMUA_Achr10G20150_001, GSMUA_Achr3G05170_001, GSMUA_Achr3G13160_001, GSMUA_Achr5G29000_001, GSMUA_Achr1G12130_001, GSMUA_Achr8G23180_001, GSMUA_Achr6G29040_001, GSMUA_Achr10G09460_001, GSMUA_Achr11G06050_001, GSMUA_AchrUn_randomG09290_001, GSMUA_Achr4G23310_001, GSMUA_Achr4G20400_001, GSMUA_Achr11G15870_001, GSMUA_Achr11G05300_001, GSMUA_Achr8G13290_001, GSMUA_AchrUn_randomG18610_001, GSMUA_Achr3G08470_001, GSMUA_Achr9G29730_001,
GSMUA_Achr11G20610_001, GSMUA_Achr2G23030_001, GSMUA_Achr7G12420_001, GSMUA_Achr10G18970_001, GSMUA_Achr7G14860_001, GSMUA_Achr1G16820_001, GSMUA_Achr3G28970_001, GSMUA_Achr1G11540_001, GSMUA_Achr10G22340_001, GSMUA_Achr10G30860_001, GSMUA_Achr10G19790_001, GSMUA_Achr5G26930_001, GSMUA_Achr6G35850_001, GSMUA_Achr6G16760_001, GSMUA_Achr4G23920_001, GSMUA_Achr11G12480_001, GSMUA_AchrUn_randomG17170_001, GSMUA_Achr10G12690_001, GSMUA_Achr6G23950_001, GSMUA_Achr4G14230_001, GSMUA_Achr9G22790_001, GSMUA_Achr6G20200_001, GSMUA_Achr9G06760_001, GSMUA_Achr8G05250_001, GSMUA_Achr8G17740_001,
GSMUA_Achr1G17900_001, GSMUA_Achr11G23460_001, GSMUA_Achr10G31490_001, GSMUA_Achr1G07160_001, GSMUA_Achr7G09330_001, GSMUA_Achr6G05690_001, GSMUA_Achr7G26530_001, GSMUA_Achr6G27810_001, GSMUA_Achr6G02100_001, GSMUA_Achr4G06530_001, GSMUA_Achr4G14980_001, GSMUA_Achr8G10790_001, GSMUA_Achr8G17180_001, GSMUA_Achr9G15600_001, GSMUA_Achr2G10480_001, GSMUA_Achr8G04520_001, GSMUA_Achr7G26270_001, GSMUA_Achr7G26970_001, GSMUA_Achr9G03710_001, GSMUA_Achr3G17700_001, GSMUA_Achr1G25200_001, GSMUA_Achr9G28140_001, GSMUA_Achr3G30260_001, GSMUA_Achr7G16630_001, GSMUA_Achr9G14610_001

Regulon: GSMUA_Achr4G28640_001 targets
